Purine nucleoside salvage in [Emmonsia] crescens

Class: Purine metabolism. Proteins placed by automatic annotation (unreviewed entries).

Member: purine-nucleoside phosphorylase (EC 2.4.2.1). Genes: GX50_05637 (A0A2B7ZEH8)
  a purine D-ribonucleoside + phosphate = a purine nucleobase + alpha-D-ribose 1-phosphate [RHEA:19805]
